Organism: Zostera marina
Source: MapMan bin assignment (PLAZA 5.0)

Genes assigned to this bin (3):
- Zosma01g40760
- Zosma01g40770
- Zosma01g40780

MapMan bin: Phytohormone action > brassinosteroid > biosynthesis > steroid 3-dehydrogenase (CPD)
Identifier: 11.3.1.2
Parent bin: Phytohormone action > brassinosteroid > biosynthesis
